# Sulfur Metabolism (SMP0436030)

Organism: Escherichia coli (strain SE11)
Category: Metabolite Pathway / Metabolic

## Reactions among these elements
1. Adenosine triphosphate + Adenosine phosphosulfate => Adenosine diphosphate + Phosphoadenosine phosphosulfate; catalyst: Adenylyl-sulfate kinase
2. 2-Aminoacrylic acid => 2-iminopropanoate
3. 2-iminopropanoate + Water + Hydrogen Ion => Ammonium + Pyruvic acid
4. L-Cysteine => Hydrogen Ion + Hydrogen sulfide + 2-Aminoacrylic acid; catalyst: cysteine synthase B
5. Hydrogen sulfide + O-Acetylserine <=> L-Cysteine + Acetic acid + Hydrogen Ion; catalyst: cysteine synthase B

## Compounds and other labels in the diagram
2-Aminoacrylic acid; 2-iminopropanoate; 4Fe-4S; Acetic acid; Adenosine 3',5'-diphosphate; Adenosine phosphosulfate; alkylsulfonate; Aminoacetaldehyde; Ammonium; an aldehyde; Cyanide; FAD; Flavin Mononucleotide; FMNH2; Hydrogen sulfide; L-Cysteine; Magnesium; NADP; NADPH; O-Acetylserine; oxidized thioredoxin ; Oxoglutaric acid; Phosphoadenosine phosphosulfate; Pyridoxal 5'-phosphate; Pyruvic acid; reduced thioredoxin; Siroheme; Succinic acid; Sulfate; Sulfite; Taurine; Thiocyanate; Thiosulfate

## Description
The sulfur metabolism pathway starts in three possible ways. The first is the uptake of sulfate through an active transport reaction via a sulfate transport system containing an ATP-binding protein which hydrolyses ATP. Sulfate is converted by the sulfate adenylyltransferase enzymatic complex to adenosine phosphosulfate through the addition of adenine from a molecule of ATP, along with one phosphate group. Adenosine phosphosulfate is further converted to phoaphoadenosine phosphosulfate through an ATP hydrolysis and dehydrogenation reaction by the adenylyl-sulfate kinase. Phoaphoadenosine phosphosulfate is finally dehydrogenated and converted to sulfite by phosphoadenosine phosphosulfate reductase. This reaction requires magnesium, and adenosine 3',5'-diphosphate is the bi-product. A thioredoxin is also oxidized. Sulfite can also be produced from the dehydrogenation of cyanide along with the conversion of thiosulfate to thiocyanate by the thiosulfate sulfurtransferase enzymatic complex. Sulfite next undergoes a series of reactions that lead to the production of pyruvic acid, which is a precursor for pathways such as gluconeogenesis. The first reaction in this series is the conversion of sulfite to hydrogen sulfide through hygrogenation and the deoxygenation of sulfite to form a water molecule. The reaction is catalyzed by the sulfite reductase [NADPH] flavoprotein alpha and beta components. Siroheme, 4Fe-4S, flavin mononucleotide, and FAD function as cofactors or prosthetic groups. Hydrogen sulfide next undergoes dehydrogenation in a reversible reaction to form L-Cysteine and acetic acid, via the cysteine synthase complex and the coenzyme pyridoxal 5'-phosphate. L-Cysteine is dehydrogenated and converted to 2-aminoacrylic acid (a bronsted acid) and hydrogen sulfide(which may be reused) by a larger enzymatic complex composed of cysteine synthase A/B, protein malY, cystathionine-β-lyase, and tryptophanase, along with the coenzyme pyridoxal 5'-phosphate. 2-aminoacrylic acid isomerizes to 2-iminopropanoate, which along with a water molecule and a hydrogen ion is lastly converted to pyruvic acid and ammonium in a spontaneous fashion. The second possible initial starting point for sulfur metabolism is the import of taurine(an alternate sulfur source) into the cytoplasm via the taurine ABC transporter complex. Taurine, oxoglutaric acid, and oxygen are converted to sulfite by the alpha-ketoglutarate-dependent taurine dioxygenase. Carbon dioxide, succinic acid, and aminoacetaldehyde are bi-products of this reaction. Sulfite next enters pyruvic acid synthesis as already described. The third variant of sulfur metabolism starts with the import of an alkyl sulfate into the cytoplasm via an aliphatic sulfonate ABC transporter complex which hydrolyses ATP. The alkyl sulfate is dehydrogenated and along with oxygen is converted to sulfite and an aldehyde by the FMNH2-dependent alkanesulfonate monooxygenase enzyme. Water and flavin mononucleotide(which is used in a subsequent reaction as a prosthetic group) are also produced. Sulfite is next converted to pyruvic acid by the process already described.

## References
PMID 2185135, PMID 1316900, PMID 9278503, PMID 16738553, PMID 1332767, PMID 10506196, PMID 8905232, PMID 8955387, PMID 3045764, PMID 1712397, PMID 9097039, PMID 14672665